Type III secretion system in Cyanobacterium aponinum PCC 10605

Genome GCF_000317675.1 (Cyanobacteriota); 2 of 37 orthologous groups present.

- MltE, Lytic murein transglycosylase or regulatory protein (may contain LysM/invasin domain), includes type III secretion system proteins IagB/IpgF/YsaH (COG0741): CYAN10605_RS03940 (WP_015218650.1, 727 aa)
- YopM, Type III secretion system effector YopM, contains leucine-rich repeats (COG4886): CYAN10605_RS08565 (WP_015219546.1, 279 aa), CYAN10605_RS10080 (WP_015219839.1, 261 aa)
Not found in this genome: FlgN (COG3418), LcrH (COG6021), LcrQ (COG6030), SctA (COG6009), SctB (COG6010), SctD (COG6011), SctE (COG5613), SctF (COG6012), SctG (COG3126), SctI (COG6013), SctJ (COG4669), SctK (COG6014), SctL (COG1317), SctN (COG1157), SctO (COG6015), SctP (COG6016), SctQ (COG1886), SctR (COG4790), SctS (COG4794), SctT (COG4791), SctU (COG4792), SctV (COG4789), SctW (COG6017), SycN (COG6023), TyeA (COG6024), YlqH (COG2257), YopE (COG6025), YopH (COG5599), YopP (COG6026), YopR (COG6028), YopT (COG6029), YscB (COG6020), YscE (COG6019), YscG (COG6018), YscX (COG6022)
